Molybdopterin biosynthesis in Devosia insulae DS-56

Class: Cofactor biosynthesis. Proteins placed by automatic annotation (unreviewed entries).

Member: molybdopterin synthase (EC 2.8.1.12). Genes: VW23_002125 (A0A1E5XLV5)
  2 [molybdopterin-synthase sulfur-carrier protein]-C-terminal-Gly-aminoethanethioate + cyclic pyranopterin phosphate + H2O = molybdopterin + 2 [molybdopterin-synthase sulfur-carrier protein]-C-terminal Gly-Gly + 2 H(+) [RHEA:26333]
Member: molybdopterin molybdotransferase (EC 2.10.1.1). Genes: VW23_025340 (A0A1E5XL70)
  adenylyl-molybdopterin + molybdate = Mo-molybdopterin + AMP + H(+) [RHEA:35047]
Member: GTP 3',8-cyclase (EC 4.1.99.22). Genes: moaA (VW23_012065, A0A1E5XUW9)
  GTP + AH2 + S-adenosyl-L-methionine = (8S)-3',8-cyclo-7,8-dihydroguanosine 5'-triphosphate + 5'-deoxyadenosine + L-methionine + A + H(+) [RHEA:49576]
Member: cyclic pyranopterin monophosphate synthase (EC 4.6.1.17). Genes: moaC (VW23_025345, A0A1E5XLA5)
  (8S)-3',8-cyclo-7,8-dihydroguanosine 5'-triphosphate = cyclic pyranopterin phosphate + diphosphate [RHEA:49580]
Other members. Genes: VW23_007270 (A0A1E5XH34)
